Pyridoxal 5'-phosphate salvage in Allostigmatella aurantiaca

Class: Cofactor metabolism. Proteins placed by automatic annotation (unreviewed entries).

Other members. Genes: SAMN05444354_10142 (A0A1H7FAH1), SAMN05444354_103316 (A0A1H7LRH6)
